A KEGG organism pathway
Organism: Erwinia billingiae (Prokaryotes > Bacteria > Enterobacteria > Erwinia)
Genes are placed on KEGG's reference pathway by orthology. The organism may not use every step.

## Genes
ddl (EbC_07220): D-alanine-D-alanine ligase [K01921; EC 6.3.2.4]
dadB (EbC_24310): Alanine racemase, catabolic [K01775; EC 5.1.1.1]
mra (EbC_07160): UDP-N-acetylmuramoyl-tripeptide--D-alanyl-D-alanine ligase [K01929; EC 6.3.2.10]
mraY (EbC_07170): Phospho-N-acetylmuramoyl-pentapeptide-transferase [K01000; EC 2.7.8.13]
murG (EbC_07200): UDP-N-acetylglucosamine-N-acetylmuramyl-(Pentapeptide) pyrophosphoryl-undecaprenol N-acetylglucosamine transferase [K02563; EC 2.4.1.227]

The pathway described above: Vancomycin resistance - Erwinia billingiae
KEGG pathway ebi01502
Class: Human Diseases > Drug resistance: antimicrobial
